Organism: Enterococcus ureilyticus. Proteins placed by automatic annotation (unreviewed entries).

Sub-pathway: CDP-diacylglycerol from sn-glycerol 3-phosphate
Step 3 of 3: phosphatidate cytidylyltransferase (EC 2.7.7.41). Genes: BCR24_05635 (A0A1E5HA09)
  a 1,2-diacyl-sn-glycero-3-phosphate + CTP + H(+) = a CDP-1,2-diacyl-sn-glycerol + diphosphate [RHEA:16229]

Pathway: CDP-diacylglycerol biosynthesis (phospholipid metabolism) in Enterococcus ureilyticus.
